Ammonia assimilation cycle

Organism: Corchorus olitorius
Source: Plant Reactome R-COL-1119443; GO: ammonia assimilation cycle (GO:0019676)

Inferred computationally, by protein orthology, from the curated rice pathway; names of forms and residue numbers follow that pathway's proteins.

Parent pathway: Inorganic nutrients metabolism

Steps, following the curated links (steps without a link are placed after those that make their inputs):

(1) Formation of L-Gln from L-Glu in plastid
Reaction: ATP + L-Glu + NH3 -> ADP + L-Gln + Pi
Takes place in: plastid stroma
Enzyme or catalyst: A0A1R3IS79, glutamine synthetase activity (EC 6.3.1.2)
Where:
  L-Glu = L-glutamate(1-)
  L-Gln = L-glutamine zwitterion
Followed by: step 2, step 3

(2) Conversion of L-Gln to L-Glu catalyzed by NADH-GOGAT
Reaction: NADH + H+ + 2OG + L-Gln -> NAD+ + L-Glu
Takes place in: plastid stroma
Enzyme or catalyst: A0A1R3KYI8 [chloroplast stroma], glutamate synthase (NADH) activity (EC 1.4.1.14)
Where:
  2OG = 2-oxoglutarate(2-)

(3) Conversion of L-Gln to L-Glu catalyzed by Fd-GOGAT
Reaction: 2OG + a reduced ferredoxin + L-Gln -> an oxidized ferredoxin + L-Glu
Takes place in: plastid stroma
Enzyme or catalyst: A0A1R3G7I2 [chloroplast stroma], glutamate synthase (ferredoxin) activity (EC 1.4.7.1)

(4) Formation of L-Gln from L-Glu in cytosol
Reaction: NH3 + ATP + L-Glu -> ADP + L-Gln + Pi
Takes place in: cytosol
Enzyme or catalyst: A0A1R3GYQ3, glutamine synthetase activity (EC 6.3.1.2)
Leads on, in another pathway, to: L-glutamine+2-oxaloglutarate+ 2 reduced ferredoxins->2 L-glutamate+2 oxidized ferredoxins (in Glutamate biosynthesis V); glutamate synthesis (NADH dependent) plastidic (in Glutamate biosynthesis IV)

Participating genes (4): A0A1R3G7I2, A0A1R3GYQ3, A0A1R3IS79, A0A1R3KYI8